L-arabinose degradation via L-ribulose in Vibrio eleionomae

Class: Carbohydrate degradation. Proteins placed by automatic annotation (unreviewed entries).

Sub-pathway: D-xylulose 5-phosphate from L-arabinose (bacterial route)
Step 1 of 3: L-arabinose isomerase (EC 5.3.1.4). Genes: araA (F9817_04350, A0A7X4RTN8)
  beta-L-arabinopyranose = L-ribulose [RHEA:14821]
Step 2 of 3: ribulokinase (EC 2.7.1.16). Genes: araB (F9817_04360, A0A7X4LIT3)
  L-ribulose + ATP = L-ribulose 5-phosphate + ADP + H(+) [RHEA:22072]
  D-ribulose + ATP = D-ribulose 5-phosphate + ADP + H(+) [RHEA:17601]
